Organism: Fragaria vesca
Source: MapMan bin assignment (PLAZA 5.0)

Genes assigned to this bin (2):
- FvH4_4g21470
- FvH4_5g20760

MapMan bin: Vesicle trafficking > post-Golgi trafficking > target membrane fusion > membrane fusion complexes > Qb-type SNARE components > NPSN-group component
Identifier: 22.3.5.1.2.4
Parent bin: Vesicle trafficking > post-Golgi trafficking > target membrane fusion > membrane fusion complexes > Qb-type SNARE components
